Calvin cycle in Brevirhabdus pacifica

Class: Carbohydrate biosynthesis. Proteins placed by automatic annotation (unreviewed entries).

Member: fructose-bisphosphate aldolase (EC 4.1.2.13). Genes: BV394_04625 (A0A1U7DGI6), BV394_09970 (A0A1U7DJD9)
  beta-D-fructose 1,6-bisphosphate = D-glyceraldehyde 3-phosphate + dihydroxyacetone phosphate [RHEA:14729]
